Secondary metabolism
Tarenaya hassleriana, MapMan bin assignment (PLAZA 5.0)

Identifier: 9
Child terms with annotated genes: Secondary metabolism > terpenoids (105); Secondary metabolism > phenolics (45); Secondary metabolism > betaines (4)

Secondary metabolism > terpenoids (105):
THA.LOC104798509, THA.LOC104798890, THA.LOC104798908, THA.LOC104798909, THA.LOC104798916, THA.LOC104799226, THA.LOC104799632, THA.LOC104799841, THA.LOC104800269, THA.LOC104801658, THA.LOC104801778, THA.LOC104802565, THA.LOC104802807, THA.LOC104802955, THA.LOC104804224, THA.LOC104804225, THA.LOC104804345, THA.LOC104804358, THA.LOC104805567, THA.LOC104805797, THA.LOC104805843, THA.LOC104805844, THA.LOC104806363, THA.LOC104806971, THA.LOC104807413,
THA.LOC104807556, THA.LOC104807642, THA.LOC104808106, THA.LOC104808108, THA.LOC104808110, THA.LOC104808356, THA.LOC104808510, THA.LOC104808621, THA.LOC104809000, THA.LOC104809235, THA.LOC104809368, THA.LOC104809428, THA.LOC104809526, THA.LOC104809528, THA.LOC104809623, THA.LOC104809909, THA.LOC104810283, THA.LOC104810855, THA.LOC104811170, THA.LOC104811335, THA.LOC104811752, THA.LOC104811957, THA.LOC104812013, THA.LOC104812339, THA.LOC104812789,
THA.LOC104812791, THA.LOC104813173, THA.LOC104813625, THA.LOC104814037, THA.LOC104814221, THA.LOC104814399, THA.LOC104815309, THA.LOC104815706, THA.LOC104816136, THA.LOC104816938, THA.LOC104816956, THA.LOC104817080, THA.LOC104817852, THA.LOC104818121, THA.LOC104818160, THA.LOC104818164, THA.LOC104818235, THA.LOC104818498, THA.LOC104818549, THA.LOC104818583, THA.LOC104818931, THA.LOC104818943, THA.LOC104819035, THA.LOC104819156, THA.LOC104819235,
THA.LOC104819599, THA.LOC104819625, THA.LOC104819699, THA.LOC104819809, THA.LOC104820232, THA.LOC104820535, THA.LOC104820819, THA.LOC104820868, THA.LOC104820922, THA.LOC104821078, THA.LOC104821085, THA.LOC104821685, THA.LOC104821763, THA.LOC104822231, THA.LOC104822557, THA.LOC104822600, THA.LOC104822879, THA.LOC104823025, THA.LOC104823211, THA.LOC104823508, THA.LOC104823600, THA.LOC104823658, THA.LOC104823679, THA.LOC104823760, THA.LOC104824218,
THA.LOC104826711, THA.LOC104826712, THA.LOC104826887, THA.LOC104827149, THA.LOC104827225

Secondary metabolism > phenolics (45):
- THA.LOC104798718
- THA.LOC104799314
- THA.LOC104800793
- THA.LOC104801047
- THA.LOC104801099
- THA.LOC104801109
- THA.LOC104801188
- THA.LOC104801920
- THA.LOC104803313
- THA.LOC104803934
- THA.LOC104804382
- THA.LOC104805263
- THA.LOC104805677
- THA.LOC104806492
- THA.LOC104807255
- THA.LOC104807258
- THA.LOC104808205
- THA.LOC104809521
- THA.LOC104810221
- THA.LOC104810334
- THA.LOC104811032
- THA.LOC104812470
- THA.LOC104813007
- THA.LOC104813126
- THA.LOC104814241
- THA.LOC104814920
- THA.LOC104814951
- THA.LOC104815164
- THA.LOC104815827
- THA.LOC104816418
- THA.LOC104817903
- THA.LOC104817929
- THA.LOC104818944
- THA.LOC104819356
- THA.LOC104819568
- THA.LOC104820878
- THA.LOC104821327
- THA.LOC104821776
- THA.LOC104822426
- THA.LOC104822976
- THA.LOC104823458
- THA.LOC104825165
- THA.LOC104826110
- THA.LOC104826239
- THA.LOC104827568

Secondary metabolism > betaines (4):
- THA.LOC104818220
- THA.LOC104821472
- THA.LOC104814643
- THA.LOC104817887
